Adenosylcobalamin biosynthesis in Corynebacterium pseudotuberculosis C231

Class: Cofactor biosynthesis. Proteins placed by automatic annotation (unreviewed entries).

Sub-pathway: cob(II)yrinate a,c-diamide from precorrin-2 (aerobic route)
Step 9 of 10: hydrogenobyrinic acid a,c-diamide synthase (glutamine-hydrolyzing) (EC 6.3.5.9). Genes: cobB (CPC231_06515, D9QB35)
  hydrogenobyrinate + 2 L-glutamine + 2 ATP + 2 H2O = hydrogenobyrinate a,c-diamide + 2 L-glutamate + 2 ADP + 2 phosphate + 2 H(+) [RHEA:12544]

Sub-pathway: adenosylcobalamin from cob(II)yrinate a,c-diamide
Step 2 of 7: corrinoid adenosyltransferase (EC 2.5.1.17). Genes: CPC231_08565 (D9QC73)
  2 cob(II)yrinate a,c diamide + reduced [electron-transfer flavoprotein] + 2 ATP = 2 adenosylcob(III)yrinate a,c-diamide + 2 triphosphate + oxidized [electron-transfer flavoprotein] + 3 H(+) [RHEA:11528]
  2 cob(II)alamin + reduced [electron-transfer flavoprotein] + 2 ATP = 2 adenosylcob(III)alamin + 2 triphosphate + oxidized [electron-transfer flavoprotein] + 3 H(+) [RHEA:28671]
Step 5 of 7: adenosylcobinamide-phosphate guanylyltransferase (EC 2.7.7.62); adenosylcobinamide kinase (EC 2.7.1.156). Genes: CPC231_07210 (D9QBH3)
  adenosylcob(III)inamide phosphate + GTP + H(+) = adenosylcob(III)inamide-GDP + diphosphate [RHEA:22712]
  adenosylcob(III)inamide + ATP = adenosylcob(III)inamide phosphate + ADP + H(+) [RHEA:15769]
  adenosylcob(III)inamide + GTP = adenosylcob(III)inamide phosphate + GDP + H(+) [RHEA:15765]
Step 7 of 7: adenosylcobinamide-GDP ribazoletransferase (EC 2.7.8.26). Genes: cobS (CPC231_07220, D9QBH5)
  alpha-ribazole 5'-phosphate + adenosylcob(III)inamide-GDP = adenosylcob(III)alamin 5'-phosphate + GMP + H(+) [RHEA:23560]
  alpha-ribazole + adenosylcob(III)inamide-GDP = adenosylcob(III)alamin + GMP + H(+) [RHEA:16049]

Not placed at a step:
Other members. Genes: CPC231_05160 (D9QAC1), cobJ (CPC231_05165, D9QAC2), CPC231_05170 (D9QAC3), cobM (CPC231_05175, D9QAC4), CPC231_05180 (D9QAC5), cobQ (CPC231_06555, D9QB42), cobD (CPC231_07535, D9QBN5)
